Organism: Mus musculus (translated from human by orthology)

Regulation collected from pathway and interaction resources:
Mapk7 (Mitogen-activated protein kinase 7) acts on [this gene product] [Kinexus; PMID 11254654]
Pdk1 ([Pyruvate dehydrogenase (acetyl-transferring)] kinase isozyme 1, mitochondrial) acts on [this gene product] [Kinexus; PMID 12177059]

Target: Sbk3
Identifier: P0C5K0
Protein name: Uncharacterized serine/threonine-protein kinase SBK3